PpGpp biosynthesis in Lipingzhangella halophila

Class: Purine metabolism. Proteins placed by automatic annotation (unreviewed entries).

Sub-pathway: ppGpp from GTP
Step 1 of 2: GTP diphosphokinase (EC 2.7.6.5). Genes: F4561_003340 (A0A7W7W498)
  GTP + ATP = guanosine 3'-diphosphate 5'-triphosphate + AMP [RHEA:22088]
